Methylglyoxal degradation in Frischella perrara

Class: Secondary metabolite metabolism. Proteins placed by automatic annotation (unreviewed entries).

Sub-pathway: (R)-lactate from methylglyoxal
Step 1 of 2: lactoylglutathione lyase (EC 4.4.1.5). Genes: FPB0191_00418 (A0A0A7RY49)
  (R)-S-lactoylglutathione = methylglyoxal + glutathione [RHEA:19069]
Step 2 of 2: hydroxyacylglutathione hydrolase (EC 3.1.2.6). Genes: gloB (FPB0191_00800, A0A0A7S192)
  an S-(2-hydroxyacyl)glutathione + H2O = a 2-hydroxy carboxylate + glutathione + H(+) [RHEA:21864]
